# Nicotinate and nicotinamide metabolism - Candidatus Endolissoclinum faulkneri L2
KEGG pathway thal00760
Organism: Candidatus Endolissoclinum faulkneri L2 (Prokaryotes > Bacteria > Alphaproteobacteria > Endolissoclinum)
Derived from the reference map by orthology, which does not show that the pathway is active here.
Class: Metabolism > Metabolism of cofactors and vitamins

[Reactions]
- Nicotinate D-ribonucleotide <=> Deamino-NAD+. ATP + Nicotinate D-ribonucleotide <=> Diphosphate + Deamino-NAD+ (R03005, EC 2.7.7.18). Catalysed by nicotinate-nucleotide adenylyltransferase: nadD (A1OE_1034).
- Deamino-NAD+ => NAD+. ATP + Deamino-NAD+ + Ammonia <=> AMP + Diphosphate + NAD+ (R00189, EC 6.3.1.5). Catalysed by NAD+ synthase: nadE (A1OE_99).
- Nicotinate D-ribonucleotide <=> Nicotinate. Nicotinate D-ribonucleotide + Diphosphate + ADP + Orthophosphate <=> Nicotinate + 5-Phospho-alpha-D-ribose 1-diphosphate + ATP + H2O + H+ (R01724, EC 6.3.4.21). Catalysed by nicotinate phosphoribosyltransferase: A1OE_583.
- Nicotinamide D-ribonucleotide <=> NAD+. ATP + Nicotinamide D-ribonucleotide <=> Diphosphate + NAD+ (R00137, EC 2.7.7.18). Catalysed by nicotinate-nucleotide adenylyltransferase: nadD.
- NAD+ => NADP+. ATP + NAD+ <=> ADP + NADP+ (R00104, EC 2.7.1.23). Catalysed by NAD+ kinase: A1OE_1345.
- NAD+ <=> NADP+. NADPH + NAD+ + H+ <=> NADP+ + NADH + H+ (R13176, EC 7.1.1.1). Catalysed by proton-translocating NAD(P)+ transhydrogenase subunit alpha: pntA (A1OE_648), pntAA (A1OE_649); proton-translocating NAD(P)+ transhydrogenase subunit beta: pntB (A1OE_647).
